# Biotin metabolism - Ornithinimicrobium pulveris Y1847
KEGG pathway opu00780
Organism: Ornithinimicrobium pulveris Y1847
Genes are placed on KEGG's reference pathway by orthology. The organism may not use every step.
Only part of this genome's gene assignments is listed here.
Class: Metabolism > Metabolism of cofactors and vitamins

Biotin (vitamin H or vitamin B7) is the essential cofactor of biotin-dependent carboxylases, such as pyruvate carboxylase and acetyl-CoA carboxylase. Mammals cannot synthesize biotin, while in bacteria, fungi, and plants it is synthesized from pimelate thioester through different pathways. In E. coli and many organisms, pimelate thioester is derived from malonyl-ACP. The pathway starts with the methylation to malonyl-ACP methyl ester, followed by the fatty acid chain elongation cycle to form pimeloyl-ACP methyl ester, which is then demethylated to form pimeloyl-ACP. Pimeloyl-ACP is converted to biotin through the final four steps in the biotin bicyclic ring assembly, which are conserved among biotin-producing organisms. In B. subtilis, biotin is derived from pimeloyl-ACP formed by oxidative cleavage of long-chain acyl-ACPs. Some bacteria synthesize biotin from pimeloyl-CoA derived from pimelate. Biotin is covalently attached to biotin-dependent carboxylase by biotin protein ligase, also known as holocarboxylase synthase in mammals, to form an active holocarboxylase. After degradation of the biotinylated carboxylase into biocytin, it is further degraded by biotinidase to release free biotin, which is recycled in holocarboxylase synthesis. Biotin is catabolized by beta-oxidation of the valeric acid side chain or oxidation of sulfur in the heterocyclic ring.

## Reactions
- Malonyl-[acp] methyl ester => 3-Ketoglutaryl-[acp] methyl ester. Malonyl-[acp] methyl ester + Malonyl-[acyl-carrier protein] <=> 3-Ketoglutaryl-[acp] methyl ester + CO2 + Acyl-carrier protein (R10115, EC 2.3.1.179). Catalysed by 3-oxoacyl-[acyl-carrier-protein] synthase II: fabF (ACQBAT_09350).
- Glutaryl-[acp] methyl ester => 3-Ketopimeloyl-[acp] methyl ester. Glutaryl-[acp] methyl ester + Malonyl-[acyl-carrier protein] <=> 3-Ketopimeloyl-[acp] methyl ester + CO2 + Acyl-carrier protein (R10119, EC 2.3.1.179). Catalysed by 3-oxoacyl-[acyl-carrier-protein] synthase II: fabF.
